A KEGG organism pathway
Organism: Henckelia pumila (Eukaryotes > Plants > Eudicots > African violet family)
The steps and any description are KEGG's general ones. This genome's genes are matched to them by orthology.
Only part of this genome's gene assignments is listed here.

[Reactions]
  L-Selenocysteine => L-Alanine + Hydrogen selenide. L-Selenocysteine + Reduced acceptor <=> Hydrogen selenide + L-Alanine + Acceptor (R03599, EC 4.4.1.16). Catalysed by cysteine desulfurase / selenocysteine lyase: 140864517.
  Selenate => Adenylyl selenate. ATP + Selenate <=> Diphosphate + Adenylyl selenate (R04929, EC 2.7.7.4). Catalysed by 3'-phosphoadenosine 5'-phosphosulfate synthase: 140887041.
  L-Selenocystathionine => Selenohomocysteine. L-Selenocystathionine + H2O <=> Selenohomocysteine + Ammonia + Pyruvate (R04941, EC 4.4.1.13). Catalysed by cysteine-S-conjugate beta-lyase: 140873194.
  L-Selenomethionine => Methaneselenol. L-Selenomethionine + H2O <=> Methaneselenol + Ammonia + 2-Oxobutanoate (R04770, EC 4.4.1.11). Catalysed by methionine-gamma-lyase: 140873674.
  L-Selenomethionine <=> Se-Methylselenomethionine. S-Adenosyl-L-methionine + L-Selenomethionine <=> S-Adenosyl-L-homocysteine + Se-Methylselenomethionine (R04772, EC 2.1.1.12). Catalysed by methionine S-methyltransferase: 140879882.

This pathway is Selenocompound metabolism - Henckelia pumila.
KEGG pathway hpum00450
Class: Metabolism > Metabolism of other amino acids
